Pathway: Alanine, aspartate and glutamate metabolism - Ignavibacterium album
KEGG pathway ial00250
Organism: Ignavibacterium album (Prokaryotes > Bacteria > Ignavibacteriota > Ignavibacterium)
Genes are placed on KEGG's reference pathway by orthology. The organism may not use every step.
Class: Metabolism > Amino acid metabolism

Reactions:
- Succinate semialdehyde => Succinate. Succinate semialdehyde + NAD+ + H2O <=> Succinate + NADH + H+ (R00713, EC 1.2.1.16). Catalysed by succinate-semialdehyde dehydrogenase / glutarate-semialdehyde dehydrogenase: gabD (IALB_2246).
- Succinate semialdehyde => Succinate. Succinate semialdehyde + NADP+ + H2O <=> Succinate + NADPH + H+ (R00714, EC 1.2.1.16, 1.2.1.79). Catalysed by succinate-semialdehyde dehydrogenase / glutarate-semialdehyde dehydrogenase: gabD.
- L-Glutamate <=> Ammonia + 2-Oxoglutarate. L-Glutamate + NAD+ + H2O <=> 2-Oxoglutarate + Ammonia + NADH + H+ (R00243, EC 1.4.1.3). Catalysed by glutamate dehydrogenase (NAD(P)+): IALB_0298.
- L-Glutamate <=> Ammonia + 2-Oxoglutarate. L-Glutamate + NADP+ + H2O <=> 2-Oxoglutarate + Ammonia + NADPH + H+ (R00248, EC 1.4.1.3, 1.4.1.4). Catalysed by glutamate dehydrogenase (NAD(P)+): IALB_0298; glutamate dehydrogenase (NADP+): gdhA (IALB_0301), gdhA (IALB_2956).
- L-Glutamate => L-Glutamine. ATP + L-Glutamate + Ammonia <=> ADP + Orthophosphate + L-Glutamine (R00253, EC 6.3.1.2). Catalysed by glutamine synthetase: glnA (IALB_2718), glnA (IALB_2800).
- L-Glutamine => Ammonia + L-Glutamate. L-Glutamine + H2O <=> L-Glutamate + Ammonia (R00256, EC 3.5.1.2, 6.3.5.5). Catalysed by carbamoyl-phosphate synthase large subunit: carB (IALB_3185); carbamoyl-phosphate synthase small subunit: carA (IALB_2745); phosphoribosylformylglycinamidine synthase subunit PurQ / glutaminase: purL (IALB_2097).
- L-Glutamine => Carbamoyl phosphate. 2 ATP + L-Glutamine + HCO3- + H2O <=> 2 ADP + Orthophosphate + L-Glutamate + Carbamoyl phosphate (R00575, EC 6.3.5.5). Catalysed by carbamoyl-phosphate synthase large subunit: carB; carbamoyl-phosphate synthase small subunit: carA.
- L-Glutamine => D-Glucosamine 6-phosphate. L-Glutamine + D-Fructose 6-phosphate <=> L-Glutamate + D-Glucosamine 6-phosphate (R00768, EC 2.6.1.16). Catalysed by glutamine---fructose-6-phosphate transaminase (isomerizing): glmS (IALB_2071).
- L-Glutamine => 5-Phosphoribosylamine. 5-Phosphoribosylamine + Diphosphate + L-Glutamate <=> L-Glutamine + 5-Phospho-alpha-D-ribose 1-diphosphate + H2O (R01072, EC 2.4.2.14). Catalysed by amidophosphoribosyltransferase: purF (IALB_1579).
- (S)-1-Pyrroline-5-carboxylate <=> L-Glutamate. (S)-1-Pyrroline-5-carboxylate + NAD+ + 2 H2O <=> L-Glutamate + NADH + H+ (R00707, EC 1.2.1.88). Catalysed by 1-pyrroline-5-carboxylate dehydrogenase: IALB_1070.
- (S)-1-Pyrroline-5-carboxylate <=> L-Glutamate. (S)-1-Pyrroline-5-carboxylate + NADP+ + 2 H2O <=> L-Glutamate + NADPH + H+ (R00708, EC 1.2.1.88). Catalysed by 1-pyrroline-5-carboxylate dehydrogenase: IALB_1070.
- L-Alanine <=> Pyruvate. L-Alanine + 2-Oxoglutarate <=> Pyruvate + L-Glutamate (R00258, EC 2.6.1.2). Catalysed by alanine-synthesizing transaminase: alaA (IALB_0891).
- Pyruvate => L-Alanine. L-Alanine + NAD+ + H2O <=> Pyruvate + Ammonia + NADH + H+ (R00396, EC 1.4.1.1). Catalysed by alanine dehydrogenase: ald (IALB_2183).
- L-Aspartate <=> Oxaloacetate. L-Aspartate + 2-Oxoglutarate <=> Oxaloacetate + L-Glutamate (R00355, EC 2.6.1.1). Catalysed by aspartate aminotransferase: aspB (IALB_1074), IALB_1080.
- L-Aspartate => Oxaloacetate. L-Aspartate + H2O + Oxygen <=> Oxaloacetate + Ammonia + Hydrogen peroxide (R00357, EC 1.4.3.16). Catalysed by L-aspartate oxidase: nadB (IALB_1585).
- L-Asparagine => L-Aspartate. L-Asparagine + H2O <=> L-Aspartate + Ammonia (R00485, EC 3.5.1.1). Catalysed by L-asparaginase: IALB_3099; L-asparaginase / beta-aspartyl-peptidase: IALB_2632.
- L-Aspartate => Fumarate. L-Aspartate <=> Fumarate + Ammonia (R00490, EC 4.3.1.1). Catalysed by aspartate ammonia-lyase: aspA (IALB_0527), aspA (IALB_2646).
- L-Aspartate <=> L-Asparagine. ATP + L-Aspartate + L-Glutamine + H2O <=> AMP + Diphosphate + L-Asparagine + L-Glutamate (R00578, EC 6.3.5.4). Catalysed by asparagine synthase (glutamine-hydrolysing): asnB (IALB_2078), asnB (IALB_2490).
- L-Aspartate => N6-(1,2-Dicarboxyethyl)-AMP. GTP + IMP + L-Aspartate <=> GDP + Orthophosphate + N6-(1,2-Dicarboxyethyl)-AMP (R01135, EC 6.3.4.4). Catalysed by adenylosuccinate synthase: purA (IALB_0823).
- N6-(1,2-Dicarboxyethyl)-AMP => Fumarate. N6-(1,2-Dicarboxyethyl)-AMP <=> Fumarate + AMP (R01083, EC 4.3.2.2). Catalysed by adenylosuccinate lyase: purB (IALB_1483).
- L-Aspartate => N-Carbamoyl-L-aspartate. Carbamoyl phosphate + L-Aspartate <=> Orthophosphate + N-Carbamoyl-L-aspartate (R01397, EC 2.1.3.2). Catalysed by aspartate carbamoyltransferase catalytic subunit: pyrB (IALB_2192).

Compounds on the reference map, across all species:
Ammonia; Pyruvate; L-Glutamate; 2-Oxoglutarate; Oxaloacetate; L-Alanine; Succinate; L-Aspartate; L-Glutamine; Fumarate; L-Asparagine; Citrate; Carbamoyl phosphate; Succinate semialdehyde; 4-Aminobutanoate; D-Glucosamine 6-phosphate; D-Aspartate; N-Carbamoyl-L-aspartate; 2-Oxoglutaramate; N-Acetyl-L-aspartate; 2-Oxosuccinamate; 5-Phosphoribosylamine; N-(L-Arginino)succinate; N6-(1,2-Dicarboxyethyl)-AMP; (S)-1-Pyrroline-5-carboxylate; N-Acetylaspartylglutamate; beta-Citryl-L-glutamate; N-Acetylaspartylglutamylglutamate

Related pathways:
- Glycolysis / Gluconeogenesis; Citrate cycle (TCA cycle); Arginine biosynthesis; Purine metabolism; Pyrimidine metabolism; Glycine, serine and threonine metabolism; Lysine biosynthesis; Arginine and proline metabolism; Histidine metabolism; beta-Alanine metabolism; Cyanoamino acid metabolism; D-Amino acid metabolism; Glutathione metabolism; Amino sugar and nucleotide sugar metabolism; Pyruvate metabolism; Glyoxylate and dicarboxylate metabolism; Butanoate metabolism; Nicotinate and nicotinamide metabolism; Pantothenate and CoA biosynthesis; Porphyrin metabolism; Nitrogen metabolism
